One subsystem of EMBL GEMs Rhizobium favelukesii LPU83, a genome-scale metabolic model of Rhizobium favelukesii LPU83: 6 reactions and 6 genes.
The model file names no subsystems; reactions are grouped by the subsystem or pathway that their identifiers have in BiGG, VMH, KEGG or MetaCyc, so a group may be only a fragment of its pathway.

- H2O + 3'-AMP -> Adenosine + Phosphate in the cytosol. 3  nucleotidase  3  AMP (EC 3.1.3.6), encoded by WP_024318091.1.
- H2O + 3'-UMP -> Phosphate + Uridine in the cytosol. 3  nucleotidase  3  UMP (EC 3.1.3.6), encoded by WP_024318091.1.
- H2O + 3'-cmp -> Cytidine + Phosphate in the cytosol. 3  nucleotidase  3  cMP (EC 3.1.3.6), encoded by WP_024318091.1.
- H2O + 3'-GMP -> Guanosine + Phosphate in the cytosol. 3  nucleotidase  guanosine 3  phosphate (EC 3.1.3.6), encoded by WP_024318091.1.
- ATP + N2-Formyl-N1-(5-phospho-D-ribosyl)glycinamide + L-Glutamine + H2O -> ADP + 2-(Formamido)-N1-(5-phospho-D-ribosyl)acetamidine + L-Glutamate + 2 H+ + Phosphate in the cytosol. Phosphoribosylformylglycinamidine synthase (EC 6.3.5.3), encoded by WP_024312738.1 and WP_024312740.1 and WP_024312745.1.
- 2 H2O + O2 + Urate -> Allantoin + CO2 + Hydrogen peroxide in the cytosol. Uricase (EC 1.7.3.3), encoded by WP_024317681.1 or WP_024317685.1.

Genes: WP_024318091.1, WP_024312738.1, WP_024312740.1, WP_024312745.1, WP_024317681.1, WP_024317685.1

Subsystem: Nucleotides and nucleic acids